# L type Calcium channel

Organism: Mus musculus

## Transport
Calcium: Extracellular Space => Pancreas, Beta cell, Cytoplasm; transporter in Pancreas, Beta cell, Cell Membrane

## Subunits
Voltage-dependent P/Q-type calcium channel subunit alpha-1A (Cacna1a, UniProt Q2TPN3). Voltage-sensitive calcium channels (VSCC) mediate the entry of calcium ions into excitable cells and are also involved in a variety of calcium-dependent processes, including muscle contraction, hormone or neurotransmitter release, gene expression, cell motility, cell division and cell death. The isoform alpha-1A gives rise to P and/or Q-type calcium currents. P/Q-type calcium channels belong to the 'high-voltage activated' (HVA) group and are specifically blocked by the spider omega-agatoxin-IVA (AC P54282) (By similarity). They are however insensitive to dihydropyridines (DHP).
Voltage-dependent L-type calcium channel subunit beta-1 (Cacnb1, UniProt Q9EPT9). The beta subunit of voltage-dependent calcium channels contributes to the function of the calcium channel by increasing peak calcium current, shifting the voltage dependencies of activation and inactivation, modulating G protein inhibition and controlling the alpha-1 subunit membrane targeting.
Voltage-dependent calcium channel subunit alpha-2/delta-2 (Cacna2d2, UniProt Q9R142), 2 copies. The alpha-2/delta subunit of voltage-dependent calcium channels regulates calcium current density and activation/inactivation kinetics of the calcium channel. Acts as a regulatory subunit for P/Q-type calcium channel (CACNA1A), N-type (CACNA1B), L-type (CACNA1C OR CACNA1D) and possibly T-type (CACNA1G).